# Amino acid metabolism > biosynthesis > pyruvate family > pyruvate-derived amino acids > leucine > isopropylmalate isomerase heterodimer

Organism: Lupinus albus
Source: MapMan bin assignment (PLAZA 5.0)

Amino acid metabolism > biosynthesis > pyruvate family > pyruvate-derived amino acids > leucine > isopropylmalate isomerase heterodimer > large subunit (2):
Lalb_Chr11g0067221, Lalb_Chr23g0271781

Amino acid metabolism > biosynthesis > pyruvate family > pyruvate-derived amino acids > leucine > isopropylmalate isomerase heterodimer > small subunit (1):
- Lalb_Chr25g0279491

Identifier: 4.1.3.2.5.2
Parent bin: Amino acid metabolism > biosynthesis > pyruvate family > pyruvate-derived amino acids > leucine
Child terms with annotated genes: Amino acid metabolism > biosynthesis > pyruvate family > pyruvate-derived amino acids > leucine > isopropylmalate isomerase heterodimer > large subunit (2); Amino acid metabolism > biosynthesis > pyruvate family > pyruvate-derived amino acids > leucine > isopropylmalate isomerase heterodimer > small subunit (1)
